Thiamine diphosphate biosynthesis in Corynebacterium glaucum

Class: Cofactor biosynthesis. Proteins placed by automatic annotation (unreviewed entries).

Sub-pathway: thiamine phosphate from 4-amino-2-methyl-5-diphosphomethylpyrimidine and 4-methyl-5-(2-phosphoethyl)-thiazole
Step 1 of 1: thiamine phosphate synthase (EC 2.5.1.3). Genes: thiE (CGLAU_03125, A0A1Q2HUT9)
  2-(2-carboxy-4-methylthiazol-5-yl)ethyl phosphate + 4-amino-2-methyl-5-(diphosphooxymethyl)pyrimidine + 2 H(+) = thiamine phosphate + CO2 + diphosphate [RHEA:47848]
  4-methyl-5-(2-phosphooxyethyl)-thiazole + 4-amino-2-methyl-5-(diphosphooxymethyl)pyrimidine + H(+) = thiamine phosphate + diphosphate [RHEA:22328]
  2-[(2R,5Z)-2-carboxy-4-methylthiazol-5(2H)-ylidene]ethyl phosphate + 4-amino-2-methyl-5-(diphosphooxymethyl)pyrimidine + 2 H(+) = thiamine phosphate + CO2 + diphosphate [RHEA:47844]
Step 1 of 1: thiamine phosphate synthase (EC 2.5.1.3); hydroxymethylpyrimidine kinase (EC 2.7.1.49); phosphooxymethylpyrimidine kinase (EC 2.7.4.7). Genes: thiD (CGLAU_01980, A0A1Q2HU78)
  2-(2-carboxy-4-methylthiazol-5-yl)ethyl phosphate + 4-amino-2-methyl-5-(diphosphooxymethyl)pyrimidine + 2 H(+) = thiamine phosphate + CO2 + diphosphate [RHEA:47848]
  2-[(2R,5Z)-2-carboxy-4-methylthiazol-5(2H)-ylidene]ethyl phosphate + 4-amino-2-methyl-5-(diphosphooxymethyl)pyrimidine + 2 H(+) = thiamine phosphate + CO2 + diphosphate [RHEA:47844]
  4-methyl-5-(2-phosphooxyethyl)-thiazole + 4-amino-2-methyl-5-(diphosphooxymethyl)pyrimidine + H(+) = thiamine phosphate + diphosphate [RHEA:22328]
  4-amino-5-hydroxymethyl-2-methylpyrimidine + ATP = 4-amino-2-methyl-5-(phosphooxymethyl)pyrimidine + ADP + H(+) [RHEA:23096]
  4-amino-2-methyl-5-(phosphooxymethyl)pyrimidine + ATP = 4-amino-2-methyl-5-(diphosphooxymethyl)pyrimidine + ADP [RHEA:19893]

Sub-pathway: thiamine diphosphate from thiamine phosphate
Step 1 of 1: thiamine-phosphate kinase (EC 2.7.4.16). Genes: thiL (CGLAU_05820, A0A1Q2HWC4)
  thiamine phosphate + ATP = thiamine diphosphate + ADP [RHEA:15913]

Not placed at a step:
Member: glycine oxidase (EC 1.4.3.19). Genes: hcnC (CGLAU_03095, A0A1Q2HUU0)
  glycine + O2 + H2O = glyoxylate + H2O2 + NH4(+) [RHEA:11532]
Member: phosphomethylpyrimidine synthase (EC 4.1.99.17). Genes: thiC (CGLAU_03175, A0A1Q2HUV1)
  5-amino-1-(5-phospho-beta-D-ribosyl)imidazole + S-adenosyl-L-methionine = 4-amino-2-methyl-5-(phosphooxymethyl)pyrimidine + CO + 5'-deoxyadenosine + formate + L-methionine + 3 H(+) [RHEA:24840]
Member: thiazole synthase (EC 2.8.1.10). Genes: thiG (CGLAU_03085, A0A1Q2HUU6)
  [ThiS sulfur-carrier protein]-C-terminal-Gly-aminoethanethioate + 2-iminoacetate + 1-deoxy-D-xylulose 5-phosphate = [ThiS sulfur-carrier protein]-C-terminal Gly-Gly + 2-[(2R,5Z)-2-carboxy-4-methylthiazol-5(2H)-ylidene]ethyl phosphate + 2 H2O + H(+) [RHEA:26297]
